Fatty acid activation in Enteractinococcus helveticum UASWS1574
Subsystem of EMBL GEMs Enteractinococcus helveticum UASWS1574, a genome-scale metabolic model of Enteractinococcus helveticum UASWS1574. It holds 3 reactions and 4 genes.
The model file names no subsystems; reactions are grouped by the subsystem or pathway that their identifiers have in BiGG, VMH, KEGG or MetaCyc, so a group may be only a fragment of its pathway.

1. Fatty acid  CoA ligase  hexadecanoate (FACOAL160), EC 6.2.1.3
   ATP + CoA + Hexadecanoate (n-C16:0) → AMP + Palmitoyl-CoA (n-C16:0CoA) + Diphosphate  (cytosol)
   Genes: WP_043055404.1 or WP_043055727.1 or WP_043057616.1 or WP_043057867.1

2. Fatty acid  CoA ligase  hexadecenoate (FACOAL161)
   ATP + CoA + Hexadecenoate (n-C16:1) → AMP + Hexadecenoyl-CoA (n-C16:1CoA) + Diphosphate  (cytosol)
   Genes: WP_043055404.1 or WP_043055727.1 or WP_043057616.1

3. Fatty acid  CoA ligase  octadecenoate (FACOAL181)
   ATP + CoA + Octadecenoate (n-C18:1) → AMP + Octadecenoyl-CoA (n-C18:1CoA) + Diphosphate  (cytosol)
   Genes: WP_043055404.1 or WP_043055727.1 or WP_043057616.1

Genes: WP_043055404.1, WP_043055727.1, WP_043057616.1, WP_043057867.1